Nucleotide metabolism > purines > GMP biosynthesis > AMP deaminase activities > membrane-associated AMP deaminase (FAC1)
Cenchrus purpureus, MapMan bin assignment (PLAZA 5.0)

Identifier: 6.1.2.1.1
Parent bin: Nucleotide metabolism > purines > GMP biosynthesis > AMP deaminase activities

Genes assigned to this bin (4):
- GWHGAORA002644
- GWHGAORA005766
- GWHGAORA037597
- GWHGAORA050053
